Carbon fixation pathways in prokaryotes in Brachypodium distachyon
Subsystem of Path2Models BMID000000141856, a genome-scale metabolic model of Brachypodium distachyon. It holds 22 reactions and 77 genes.
The model assigns no subsystems; reactions are grouped by the KEGG pathway of their KEGG reaction, so a group may be only a fragment of its pathway. Arrows are two-way because the pipeline did not curate directions.

- ADP + phosphate + succinyl-CoA(5-) ⇌ CoA + succinate(2-) + ATP in the intracellular. Succinate:CoA ligase (ADP-forming) (EC 6.2.1.4, 6.2.1.5), encoded by LOC100835038 or LOC100843332. KEGG R00405.
- H(+) + succinate(2-) + FAD ⇌ H(+) + FADH2 + fumarate(2-) in the intracellular. Succinate:(acceptor) oxidoreductase (EC 1.3.5.1, 1.3.99.1), encoded by LOC100823502 or LOC100831380 or LOC100839755 or LOC100841750. KEGG R00408.
- H2O + fumarate(2-) ⇌ (S)-malate in the intracellular. (S)-malate hydro-lyase (fumarate-forming) (EC 4.2.1.2), encoded by LOC100821540. KEGG R01082.
- H(+) + NADH(2-) + oxaloacetate ⇌ NAD(+) + (S)-malate in the intracellular. (S)-malate:NAD+ oxidoreductase (EC 1.1.1.299, 1.1.1.37, 1.1.1.38), encoded by LOC100822821 or LOC100831548 or LOC100832550 or LOC100832576 or LOC100838923 or LOC100841049 or LOC100841882. KEGG R00342.
- H(+) + NADH(2-) + acetoacetyl-CoA(4-) ⇌ (S)-3-hydroxybutanoyl-CoA(4-) + NAD(+) in the intracellular. (S)-3-Hydroxybutanoyl-CoA:NAD+ oxidoreductase (EC 1.1.1.157, 1.1.1.211, 1.1.1.35), encoded by LOC100826280 or LOC100827794 or LOC100842445 or LOC100833050. KEGG R01975.
- H2O + crotonoyl-CoA(4-) ⇌ (S)-3-hydroxybutanoyl-CoA(4-) in the intracellular. (S)-3-Hydroxybutanoyl-CoA hydro-lyase (EC 4.2.1.-, 4.2.1.116, 4.2.1.17, 4.2.1.55), encoded by LOC100826280 or LOC100827794 or LOC100842445. KEGG R03026.
- H(+) + NADH(2-) + (6R)-5,10-methylenetetrahydrofolate ⇌ 5-methyltetrahydrofolate(2-) + NAD(+) in the intracellular. 5-methyltetrahydrofolate:NAD+ oxidoreductase (EC 1.5.1.20), encoded by LOC100846793. KEGG R07168.
- H2O + cis-aconitate(3-) ⇌ isocitrate(3-) in the intracellular. isocitrate hydro-lyase (cis-aconitate-forming) (EC 4.2.1.3), encoded by LOC100838918 or LOC100842898. KEGG R01900.
- CO(2) + 2-oxoglutarate + NADPH ⇌ NADP(+) + isocitrate(3-) in the intracellular. Isocitrate:NADP+ oxidoreductase (decarboxylating) (EC 1.1.1.42), encoded by LOC100837048 or LOC100837485 or LOC100837775 or LOC100829621 or LOC100836887 or LOC100843832. KEGG R00267.
- H(+) + malonyl-CoA(5-) + NADPH ⇌ CoA + 3-oxopropanoate + NADP(+) in the intracellular. 3-oxopropanoate:NADP+ oxidoreductase (CoA-malonylating) (EC 1.2.1.-, 1.2.1.18, 1.2.1.75), encoded by LOC100822363. KEGG R00740.
- H2O + cis-aconitate(3-) ⇌ citrate in the intracellular. citrate hydro-lyase (cis-aconitate-forming) (EC 4.2.1.3, 4.2.1.4), encoded by LOC100838918 or LOC100842898. KEGG R01325.
- CoA + citrate + ATP ⇌ acetyl-CoA(4-) + oxaloacetate + ADP + phosphate in the intracellular. acetyl-CoA:oxaloacetate C-acetyltransferase [(pro-S)-carboxymethyl-forming, ADP-phosphorylating] (EC 2.3.3.8, 4.1.3.6), encoded by LOC100829187 or LOC100839155 or LOC100821411 or LOC100838601. KEGG R00352.
- diphosphate(3-) + AMP + acetyl-CoA(4-) ⇌ CoA + acetate + ATP in the intracellular. Acetate:CoA ligase (AMP-forming) (EC 6.2.1.1), encoded by LOC100827025 or LOC100839844. KEGG R00235.
- CoA + acetoacetyl-CoA(4-) ⇌ 2 acetyl-CoA(4-) in the intracellular. Acetyl-CoA:acetyl-CoA C-acetyltransferase (EC 2.3.1.16, 2.3.1.9), encoded by LOC100822502 or LOC100836749. KEGG R00238.
- H(+) + malonyl-CoA(5-) + ADP + phosphate ⇌ acetyl-CoA(4-) + ATP + bicarbonate in the intracellular. Acetyl-CoA:carbon-dioxide ligase (ADP-forming) (EC 6.4.1.2), encoded by LOC100834926 or LOC100846375. KEGG R00742.
- H(+) + CO(2) + reduced ferredoxin + acetyl-CoA(4-) ⇌ CoA + oxidized ferredoxin + pyruvate in the intracellular. pyruvate:ferredoxin 2-oxidoreductase (CoA-acetylating) (EC 1.2.7.-, 1.2.7.1), encoded by LOC100821082 or LOC100823154 or LOC100823294 or LOC100823497 or LOC100826755 or LOC100827441 or LOC100830020 or LOC100830109 or LOC100835788 or LOC100839523 or LOC100841947 or LOC100843225 or LOC100845850 or LOC100846462. KEGG R01196.
- 2 H(+) + CO(2) + 2 reduced ferredoxin + succinyl-CoA(5-) ⇌ CoA + 2 oxidized ferredoxin + 2-oxoglutarate in the intracellular. 2-oxoglutarate:ferredoxin oxidoreductase (decarboxylating) (EC 1.2.7.3), encoded by LOC100823154 or LOC100824660 or LOC100826755 or LOC100830109 or LOC100838957 or LOC100839262. KEGG R01197.
- pyruvate + ATP + phosphate ⇌ H(+) + diphosphate(3-) + AMP + phosphoenolpyruvate in the intracellular. ATP:pyruvate,phosphate phosphotransferase (EC 2.7.9.1), encoded by LOC100840523. KEGG R00206.
- H(+) + oxaloacetate + phosphate ⇌ CO(2) + H2O + phosphoenolpyruvate in the intracellular. phosphate:oxaloacetate carboxy-lyase (adding phosphate;phosphoenolpyruvate-forming) (EC 4.1.1.31), encoded by LOC100821713 or LOC100829108 or LOC100836533 or LOC100842943 or LOC100843249 or LOC100845336 or LOC100830661. KEGG R00345.
- H2O + pyruvate + ATP ⇌ 2 H(+) + AMP + phosphoenolpyruvate + phosphate in the intracellular. ATP:pyruvate,water phosphotransferase (EC 2.7.9.2), encoded by LOC100821914 or LOC100823647 or LOC100824548 or LOC100830749 or LOC100834647 or LOC100835468 or LOC100836807 or LOC100837912 or LOC100841333. KEGG R00199.
- ATP + formate + (6S)-5,6,7,8-tetrahydrofolate ⇌ 10-formyltetrahydrofolate(2-) + ADP + phosphate in the intracellular. Formate:tetrahydrofolate ligase (ADP-forming) (EC 3.5.4.9, 6.3.4.3), encoded by LOC100821958 or LOC100832800 or LOC100832826 or LOC100832978 or LOC100841354. KEGG R00943.
- H2O + acryloyl-CoA(4-) ⇌ 3-hydroxypropanoyl-CoA(4-) in the intracellular. 3-Hydroxypropionyl-CoA hydro-lyase (EC 4.2.1.116, 4.2.1.17), encoded by LOC100826280 or LOC100827794 or LOC100842445. KEGG R03045.